Pathway: Penicillin and cephalosporin biosynthesis - Thermobifida alba
KEGG pathway talx00311
Organism: Thermobifida alba (Prokaryotes > Bacteria > Actinomycetota > Thermobifida)
Genes are placed on KEGG's reference pathway by orthology. The organism may not use every step.
Only part of this genome's gene assignments is listed here.
Class: Metabolism > Biosynthesis of other secondary metabolites

Reactions:
Penicillin => Penicilloic acid. Penicillin + H2O <=> Penicilloic acid (R06363, EC 3.5.2.6). Catalysed by beta-lactamase class A: FOF52_00175.
